Organism: Rubricella aquisinus. Proteins placed by automatic annotation (unreviewed entries).

Sub-pathway: GMP from XMP (L-Gln route)
Step 1 of 1: GMP synthase (glutamine-hydrolyzing) (EC 6.3.5.2). Genes: guaA (FHS89_001832, A0A840WQ65)
  XMP + L-glutamine + ATP + H2O = GMP + L-glutamate + AMP + diphosphate + 2 H(+) [RHEA:11680]

Pathway: GMP biosynthesis (purine metabolism) in Rubricella aquisinus.
